N(7)-methylguanine-tRNA biosynthesis in Flavobacterium alkalisoli

Class: tRNA modification. Proteins placed by automatic annotation (unreviewed entries).

Member: tRNA (guanine(46)-N(7))-methyltransferase (EC 2.1.1.33). Genes: trmB (FUA48_05615, A0A5B9FQG7)
  guanosine(46) in tRNA + S-adenosyl-L-methionine = N(7)-methylguanosine(46) in tRNA + S-adenosyl-L-homocysteine [RHEA:42708]
